phosphatidylcholine biosynthesis III

Organism: Solanum tuberosum
Source: PotatoCyc table of 20230103 (computationally predicted pathway/genome database)

Identifier: PWY4FS-3
Pathway class: Phosphatidylcholine Biosynthesis
Evidence in the reference record: experimental
References: PMID 16666464, 16666397, 7998981

Summary (from the reference record of this pathway):
Phosphatidylcholine is one of the major constituents of membrane phospholipids (see superpathway of phospholipid biosynthesis II (plants)). The phosphatidylcholine biosynthetic pathways vary among different organisms. There are at least four alternative routes have been reported in plants. Two additional routes were reported in animals[PMID 438165] and bacteria[PMID 10858449]. 1) The Kennedy pathway (phosphatidylcholine biosynthesis I) depends on choline kinase and on the availability of choline. 2) The second pathway (phosphatidylcholine biosynthesis II) depends on three consecutive N-methylation steps that are carried out on phospho-bases, phosphoethanolamine, phospho-N-methylethanolamine, and phospho-N-dimethylethanolamine. 3) The third pathway (depicted here) depends on an initial N-methylation with phospho-base phosphoethanolamine, and followed by two downstream N-methylations on phosphatidyl-bases, phosphatidyl-N-methylethanolamine and phosphatidyl-N-dimethylethanolamine. In plants, phosphatidyl-N-methylethanolamine is believed to be derived from CDP-methylethanolamine, whereas in animals, it is a direct methylation product from phosphatidylethanolamine[PMID 438165]. 4) The forth pathway (phosphatidylcholine biosynthesis IV) depends on two N-methylations with phospho-base phosphoethanolamine and phospho-N-methylethanolamine, followed by a downstream N-methylation on phosphatidyl-base phosphatidyl-N-dimethylethanolamine. Radio tracer experiments with crude cell extracts suggested such a pathway in soybean and carrot [PMID 16666464].

Reactions in order:
1. S-adenosyl-L-methionine + O-phosphoethanolamine => H+ + S-adenosyl-L-homocysteine + N-methylethanolamine phosphate (EC 2.1.1.103; 2.1.1.103-RXN)
   enzyme: phosphoethanolamine N-methyltransferase, encoded by Soltu.DM.02G010560, Soltu.DM.03G033120, Soltu.DM.04G012090, Soltu.DM.06G024880, Soltu.DM.12G011670
2. H+ + N-methylethanolamine phosphate + CTP => CDP-N-methylethanolamine + diphosphate (EC 2.7.7.57; 2.7.7.57-RXN)
   no enzyme is linked to this step in the database
3. CDP-N-methylethanolamine + a 1,2-diacyl-sn-glycerol => a phosphatidyl-N-methylethanolamine + CMP + H+ (EC 2.7.8; RXN4FS-1)
   no enzyme is linked to this step in the database
4. S-adenosyl-L-methionine + a phosphatidyl-N-methylethanolamine => a phosphatidyl-N-dimethylethanolamine + H+ + S-adenosyl-L-homocysteine (EC 2.1.1.71; 2.1.1.71-RXN)
   enzyme: phosphatidyl-N-methylethanolamine N-methyltransferase, encoded by Soltu.DM.06G024280, Soltu.DM.06G034440
5. S-adenosyl-L-methionine + a phosphatidyl-N-dimethylethanolamine => a phosphatidylcholine + S-adenosyl-L-homocysteine + H+ (EC 2.1.1.71; RXN4FS-2)
   no enzyme is linked to this step in the database

Genes (7): Soltu.DM.02G010560, Soltu.DM.03G033120, Soltu.DM.04G012090, Soltu.DM.06G024880, Soltu.DM.12G011670, Soltu.DM.06G024280, Soltu.DM.06G034440
